Glycolysis / Gluconeogenesis in Dissulfuribacter thermophilus S69
Subsystem of EMBL GEMs Dissulfuribacter thermophilus S69, a genome-scale metabolic model of Dissulfuribacter thermophilus S69. It holds 15 reactions and 20 genes.
The model file names no subsystems; reactions are grouped by the subsystem or pathway that their identifiers have in BiGG, VMH, KEGG or MetaCyc, so a group may be only a fragment of its pathway.

- D-Glycerate 2-phosphate ⇌ H2O + Phosphoenolpyruvate in the cytosol. Enolase (EC 4.2.1.11), encoded by WP_067620313.1.
- D-Fructose 1,6-bisphosphate ⇌ Dihydroxyacetone phosphate + Glyceraldehyde 3-phosphate in the cytosol. Fructose-bisphosphate aldolase (EC 4.1.2.13), encoded by WP_067618614.1.
- Dihydroxyacetone phosphate ⇌ Glyceraldehyde 3-phosphate in the cytosol. Triose-phosphate isomerase (EC 5.3.1.1), encoded by WP_067619956.1 or WP_067619959.1.
- Glyceraldehyde 3-phosphate + Nicotinamide adenine dinucleotide + Phosphate ⇌ 3-Phospho-D-glyceroyl phosphate + H+ + Nicotinamide adenine dinucleotide - reduced in the cytosol. Glyceraldehyde-3-phosphate dehydrogenase (EC 1.2.1.59), encoded by WP_067619950.1 or WP_067620029.1.
- 3-Phospho-D-glyceroyl phosphate + H+ + Nicotinamide adenine dinucleotide phosphate - reduced → Glyceraldehyde 3-phosphate + Nicotinamide adenine dinucleotide phosphate + Phosphate in the cytosol. Glyceraldehyde-3-phosphate dehydrogenase (NAD(P)+) (phosphorylating) (EC 1.2.1.59), encoded by WP_067619950.1.
- 3-Phospho-D-glycerate + ATP ⇌ 3-Phospho-D-glyceroyl phosphate + ADP in the cytosol. Phosphoglycerate kinase (EC 2.7.2.3), encoded by WP_067619956.1.
- D-Fructose 1,6-bisphosphate + H2O → D-Fructose 6-phosphate + Phosphate in the cytosol. Fructose-bisphosphatase (EC 3.1.3.11), encoded by WP_067615638.1.
- Beta D glucose 6 phosphate ⇌ D-Fructose 6-phosphate in the cytosol. Glucose 6 phosphate isomerase (EC 5.3.1.9), encoded by WP_067618702.1.
- D-Glucose 6-phosphate ⇌ D-Fructose 6-phosphate in the cytosol. Glucose-6-phosphate isomerase (EC 5.3.1.9), encoded by WP_067618702.1.
- ATP + D-Glucose → ADP + D-Glucose 6-phosphate + H+ in the cytosol. Hexokinase (D-glucose:ATP) (EC 2.7.1.2), encoded by WP_067619862.1.
- D-Glycerate 2-phosphate ⇌ 3-Phospho-D-glycerate in the cytosol. Phosphoglycerate mutase (EC 5.4.2.12), encoded by WP_067615441.1 or WP_067616725.1 or WP_083186678.1.
- ATP + H2O + Pyruvate → AMP + 2 H+ + Phosphoenolpyruvate + Phosphate in the cytosol. Phosphoenolpyruvate synthase (EC 2.7.9.2), encoded by WP_067616239.1 or WP_067617469.1 or WP_067618392.1.
- Glycogen + Phosphate → D-Glucose 1-phosphate in the cytosol. Glycogen phosphorylase, encoded by WP_067618082.1.
- ATP + D-Glucose 1-phosphate + H+ → ADPglucose + Diphosphate in the cytosol. Glucose-1-phosphate adenylyltransferase (EC 2.7.7.27), encoded by WP_067616121.1 or WP_067617723.1.
- ADPglucose → ADP + Glycogen + H+ in the cytosol. Glycogen synthase (ADPGlc) (EC 2.4.1.21), encoded by WP_067618416.1 or WP_067620023.1.

Genes: WP_067620313.1, WP_067618614.1, WP_067615638.1, WP_067618702.1, WP_067619950.1, WP_067620029.1, WP_067618082.1, WP_067618416.1, WP_067620023.1, WP_067616121.1, WP_067617723.1, WP_067619862.1, WP_067619956.1, WP_067615441.1, WP_067616725.1, WP_083186678.1, WP_067616239.1, WP_067617469.1, WP_067618392.1, WP_067619959.1